Coenzyme A biosynthesis in Natrialba magadii ATCC 43099

Class: Cofactor biosynthesis. Proteins placed by automatic annotation (unreviewed entries).

Sub-pathway: CoA from (R)-pantothenate
Step 3 of 5: phosphopantothenoylcysteine decarboxylase (EC 4.1.1.36); phosphopantothenate--cysteine ligase (CTP) (EC 6.3.2.5). Genes: coaBC (Nmag_2482, D3SY71)
  N-[(R)-4-phosphopantothenoyl]-L-cysteine + H(+) = (R)-4'-phosphopantetheine + CO2 [RHEA:16793]
  (R)-4'-phosphopantothenate + L-cysteine + CTP = N-[(R)-4-phosphopantothenoyl]-L-cysteine + CMP + diphosphate + H(+) [RHEA:19397]
Step 4 of 5: pantetheine-phosphate adenylyltransferase (EC 2.7.7.3). Genes: coaD (Nmag_0501, D3SYH7)
  (R)-4'-phosphopantetheine + ATP + H(+) = 3'-dephospho-CoA + diphosphate [RHEA:19801]

Not placed at a step:
Member: 3-methyl-2-oxobutanoate hydroxymethyltransferase (EC 2.1.2.11). Genes: panB (Nmag_0709, D3SZG0)
  (6R)-5,10-methylene-5,6,7,8-tetrahydrofolate + 3-methyl-2-oxobutanoate + H2O = 2-dehydropantoate + (6S)-5,6,7,8-tetrahydrofolate [RHEA:11824]
Member: 2-dehydropantoate 2-reductase (EC 1.1.1.169). Genes: panE (Nmag_1998, D3SVG1)
  (R)-pantoate + NADP(+) = 2-dehydropantoate + NADPH + H(+) [RHEA:16233]
  (R)-pantoate + NAD(+) = 2-dehydropantoate + NADH + H(+) [RHEA:61292]
Member: aspartate 1-decarboxylase (EC 4.1.1.11). Genes: panD (Nmag_2599, D3SYW6)
  L-aspartate + H(+) = beta-alanine + CO2 [RHEA:19497]
Member: 4-phosphopantoate--beta-alanine ligase (EC 6.3.2.36). Genes: Nmag_1075 (D3SRF4)
  (R)-4-phosphopantoate + beta-alanine + ATP = (R)-4'-phosphopantothenate + AMP + diphosphate + H(+) [RHEA:27930]
Member: pantoate kinase (EC 2.7.1.169). Genes: Nmag_1073 (D3SRF2)
  (R)-pantoate + ATP = (R)-4-phosphopantoate + ADP + H(+) [RHEA:28246]
Member: GTP-dependent dephospho-CoA kinase (EC 2.7.1.237). Genes: Nmag_1490 (D3STP9)
  3'-dephospho-CoA + GTP = GDP + CoA + H(+) [RHEA:61156]
